A KEGG organism pathway
Organism: Vagococcus hydrophili (Prokaryotes > Bacteria > Bacilli > Vagococcus)
Derived from the reference map by orthology, which does not show that the pathway is active here.

## Interactions and regulation (reference wiring, genes placed by orthology)
- G7082_04385 [agrC]/G7082_05945 [agrC] activates G7082_04390 [agrA]/G7082_05950 [agrA] by phosphorylation.
- G7082_04390 [agrA]/G7082_05950 [agrA] induces expression of G7082_04390 [agrA]/G7082_05950 [agrA] and G7082_04385 [agrC]/G7082_05945 [agrC].

## Genes
- G7082_11585: 3-deoxy-7-phosphoheptulonate synthase [K01626; EC 2.5.1.54]
- G7082_13770: response regulator transcription factor [K07667]
- G7082_10765: glutamate decarboxylase [K01580; EC 4.1.1.15]
- G7082_01865: ABC transporter substrate-binding protein [K02055]
- G7082_01875: ABC transporter permease [K02053]
- G7082_01880: ABC transporter permease [K02054]
- G7082_01870: ABC transporter ATP-binding protein [K02052]
- G7082_00950: ABC transporter substrate-binding protein [K01999]
- G7082_00945: branched-chain amino acid ABC transporter permease [K01997]
- G7082_00940: branched-chain amino acid ABC transporter permease [K01998]
- G7082_00935: ABC transporter ATP-binding protein [K01995]
- G7082_00930: ABC transporter ATP-binding protein [K01996]
- G7082_03435: long-chain fatty acid--CoA ligase [K01897; EC 6.2.1.3]
- G7082_09560: Crp/Fnr family transcriptional regulator [K10914]
- G7082_07305: DMT family transporter [K09936]
- G7082_09980: DMT family transporter [K09936]
- G7082_04385: GHKL domain-containing protein [K07706; EC 2.7.13.3]
- G7082_05945: GHKL domain-containing protein [K07706; EC 2.7.13.3]
- G7082_04390: response regulator transcription factor [K07707]
- G7082_05950: response regulator transcription factor [K07707]
- G7082_03825: perfringolysin O [K11031]
- G7082_01570: peptide ABC transporter substrate-binding protein [K15580]
- G7082_01625: peptide ABC transporter substrate-binding protein [K15580]
- G7082_01630: peptide ABC transporter substrate-binding protein [K15580]
- G7082_04490: peptide ABC transporter substrate-binding protein [K15580]
- G7082_11460: peptide ABC transporter substrate-binding protein [K15580]
- G7082_13420: peptide ABC transporter substrate-binding protein [K15580]
- G7082_01560: ABC transporter permease [K15581]
- G7082_01555: ABC transporter permease [K15582]
- G7082_01545: ATP-binding cassette domain-containing protein [K10823]
- G7082_04145: oligopeptide ABC transporter substrate-binding protein [K02035]
- G7082_11070: ABC transporter substrate-binding protein [K02035]
- G7082_04155: ABC transporter permease [K02033]
- G7082_11075: ABC transporter permease [K02033]
- G7082_04150: ABC transporter permease [K02034]
- G7082_11080: ABC transporter permease [K02034]
- G7082_11085: ABC transporter ATP-binding protein [K02031]
- G7082_04165: ABC transporter ATP-binding protein [K02031]
- G7082_11090: ABC transporter ATP-binding protein [K02032]
- G7082_04160: ABC transporter ATP-binding protein [K02032]
- G7082_05245: membrane protein insertase YidC [K03217]
- yidC (G7082_11550): membrane protein insertase YidC [K03217]
- G7082_05050: FMN-binding protein [K20379]
- secE (G7082_03125): preprotein translocase subunit SecE [K03073]
- secG (G7082_01035): preprotein translocase subunit SecG [K03075]
- secY (G7082_05715): preprotein translocase subunit SecY [K03076]
- yajC (G7082_03790): preprotein translocase subunit YajC [K03210]
- secA (G7082_00710): preprotein translocase subunit SecA [K03070; EC 7.4.2.8]
- ftsY (G7082_04125): signal recognition particle-docking protein FtsY [K03110]
- ffh (G7082_13805): signal recognition particle protein [K03106; EC 3.6.5.4]

Name of this pathway: Quorum sensing - Vagococcus hydrophili
KEGG pathway vhy02024
Class: Cellular Processes > Cellular community - prokaryotes
